Nitrogen metabolism in Cephalotus follicularis

Class: Energy metabolism. Proteins placed by automatic annotation (unreviewed entries).

Member: glutamate synthase (NADH) (EC 1.4.1.14). Genes: CFOL_v3_09720 (A0A1Q3BDX7)
  2 L-glutamate + NAD(+) = L-glutamine + 2-oxoglutarate + NADH + H(+) [RHEA:13753]
Other members. Genes: CFOL_v3_16083 (A0A1Q3BX91)
